Organism: Vibrio qinghaiensis. Proteins placed by automatic annotation (unreviewed entries).

Sub-pathway: IMP from 5-formamido-1-(5-phospho-D-ribosyl)imidazole-4-carboxamide
Step 1 of 1: IMP cyclohydrolase (EC 3.5.4.10); phosphoribosylaminoimidazolecarboxamide formyltransferase (EC 2.1.2.3). Genes: purH (CCZ37_12170, A0A223N0S4)
  IMP + H2O = 5-formamido-1-(5-phospho-D-ribosyl)imidazole-4-carboxamide [RHEA:18445]
  (6R)-10-formyltetrahydrofolate + 5-amino-1-(5-phospho-beta-D-ribosyl)imidazole-4-carboxamide = 5-formamido-1-(5-phospho-D-ribosyl)imidazole-4-carboxamide + (6S)-5,6,7,8-tetrahydrofolate [RHEA:22192]

Sub-pathway: N(1)-(5-phospho-D-ribosyl)glycinamide from 5-phospho-alpha-D-ribose 1-diphosphate
Step 1 of 2: amidophosphoribosyltransferase (EC 2.4.2.14). Genes: purF (CCZ37_04250, A0A223MWD2)
  5-phospho-beta-D-ribosylamine + L-glutamate + diphosphate = 5-phospho-alpha-D-ribose 1-diphosphate + L-glutamine + H2O [RHEA:14905]
Step 2 of 2: phosphoribosylamine--glycine ligase (EC 6.3.4.13). Genes: purD (CCZ37_12175, A0A223N0S6)
  5-phospho-beta-D-ribosylamine + glycine + ATP = N(1)-(5-phospho-beta-D-ribosyl)glycinamide + ADP + phosphate + H(+) [RHEA:17453]

Sub-pathway: N(2)-formyl-N(1)-(5-phospho-D-ribosyl)glycinamide from N(1)-(5-phospho-D-ribosyl)glycinamide (10-formyl THF route)
Step 1 of 1: phosphoribosylglycinamide formyltransferase 1 (EC 2.1.2.2). Genes: purN (CCZ37_09750, A0A223MZ71)
  N(1)-(5-phospho-beta-D-ribosyl)glycinamide + (6R)-10-formyltetrahydrofolate = N(2)-formyl-N(1)-(5-phospho-beta-D-ribosyl)glycinamide + (6S)-5,6,7,8-tetrahydrofolate + H(+) [RHEA:15053]

Sub-pathway: N(2)-formyl-N(1)-(5-phospho-D-ribosyl)glycinamide from N(1)-(5-phospho-D-ribosyl)glycinamide (formate route)
Step 1 of 1: phosphoribosylglycinamide formyltransferase 2 (EC 6.3.1.21). Genes: purT (CCZ37_05320, A0A223MWW4)
  N(1)-(5-phospho-beta-D-ribosyl)glycinamide + formate + ATP = N(2)-formyl-N(1)-(5-phospho-beta-D-ribosyl)glycinamide + ADP + phosphate + H(+) [RHEA:24829]

Sub-pathway: 5-amino-1-(5-phospho-D-ribosyl)imidazole from N(2)-formyl-N(1)-(5-phospho-D-ribosyl)glycinamide
Step 1 of 2: phosphoribosylformylglycinamidine synthase (EC 6.3.5.3). Genes: purL (CCZ37_03625, A0A223MWN4)
  N(2)-formyl-N(1)-(5-phospho-beta-D-ribosyl)glycinamide + L-glutamine + ATP + H2O = 2-formamido-N(1)-(5-O-phospho-beta-D-ribosyl)acetamidine + L-glutamate + ADP + phosphate + H(+) [RHEA:17129]
Step 2 of 2: phosphoribosylformylglycinamidine cyclo-ligase (EC 6.3.3.1). Genes: purM (CCZ37_09745, A0A223MZ59)
  2-formamido-N(1)-(5-O-phospho-beta-D-ribosyl)acetamidine + ATP = 5-amino-1-(5-phospho-beta-D-ribosyl)imidazole + ADP + phosphate + H(+) [RHEA:23032]

Sub-pathway: 5-amino-1-(5-phospho-D-ribosyl)imidazole-4-carboxylate from 5-amino-1-(5-phospho-D-ribosyl)imidazole (N5-CAIR route)
Step 1 of 2: 5-(carboxyamino)imidazole ribonucleotide synthase (EC 6.3.4.18). Genes: purK (CCZ37_00195, A0A223MUH9)
  5-amino-1-(5-phospho-beta-D-ribosyl)imidazole + hydrogencarbonate + ATP = 5-carboxyamino-1-(5-phospho-D-ribosyl)imidazole + ADP + phosphate + 2 H(+) [RHEA:19317]
Step 2 of 2: 5-(carboxyamino)imidazole ribonucleotide mutase (EC 5.4.99.18). Genes: purE (CCZ37_00200, A0A223MUG5)
  5-carboxyamino-1-(5-phospho-D-ribosyl)imidazole + H(+) = 5-amino-1-(5-phospho-D-ribosyl)imidazole-4-carboxylate [RHEA:13193]

Sub-pathway: 5-amino-1-(5-phospho-D-ribosyl)imidazole-4-carboxamide from 5-amino-1-(5-phospho-D-ribosyl)imidazole-4-carboxylate
Step 1 of 2: phosphoribosylaminoimidazolesuccinocarboxamide synthase (EC 6.3.2.6). Genes: purC (CCZ37_07765, A0A223MYR4)
  5-amino-1-(5-phospho-D-ribosyl)imidazole-4-carboxylate + L-aspartate + ATP = (2S)-2-[5-amino-1-(5-phospho-beta-D-ribosyl)imidazole-4-carboxamido]succinate + ADP + phosphate + 2 H(+) [RHEA:22628]
Step 2 of 2: adenylosuccinate lyase (EC 4.3.2.2). Genes: CCZ37_07695 (A0A223MYA5)
  N(6)-(1,2-dicarboxyethyl)-AMP = fumarate + AMP [RHEA:16853]
  (2S)-2-[5-amino-1-(5-phospho-beta-D-ribosyl)imidazole-4-carboxamido]succinate = 5-amino-1-(5-phospho-beta-D-ribosyl)imidazole-4-carboxamide + fumarate [RHEA:23920]

Sub-pathway: formate from 10-formyl-5,6,7,8-tetrahydrofolate
Step 1 of 1: formyltetrahydrofolate deformylase (EC 3.5.1.10). Genes: purU (CCZ37_08245, A0A223MYE2)
  (6R)-10-formyltetrahydrofolate + H2O = (6S)-5,6,7,8-tetrahydrofolate + formate + H(+) [RHEA:19833]

Pathway: IMP biosynthesis via de novo pathway (purine metabolism) in Vibrio qinghaiensis.
